L-homocysteine biosynthesis in Sphingobacterium paludis

Class: Amino-acid biosynthesis. Proteins placed by automatic annotation (unreviewed entries).

Sub-pathway: L-homocysteine from S-adenosyl-L-homocysteine
Step 1 of 1: adenosylhomocysteinase (EC 3.13.2.1). Genes: ahcY (B0I21_102349, A0A4R7D634)
  S-adenosyl-L-homocysteine + H2O = L-homocysteine + adenosine [RHEA:21708]
